External stimuli response > multi-stress > regulatory protein (TSPO)
Eucalyptus grandis, MapMan bin assignment (PLAZA 5.0)

Identifier: 26.12.1
Parent bin: External stimuli response > multi-stress

Genes assigned to this bin (1):
- LOC104434739 (translocator protein homolog)
